# Vibrio cyclitrophicus 10N.286.54.F9

Carbohydrate-active enzymes of this genome, by CAZy family (locus or protein name [GenBank protein]).
Taxonomy ID: 47951
Lineage: cellular organisms; Bacteria; Pseudomonadati; Pseudomonadota; Gammaproteobacteria; Vibrionales; Vibrionaceae; Vibrio
Glycoside Hydrolases (GH) in 37 proteins; GlycosylTransferases (GT) in 31 proteins; Polysaccharide Lyases (PL) in 11 proteins; Carbohydrate Esterases (CE) in 3 proteins; Auxiliary Activitys (AA) in 1 proteins; Carbohydrate-Binding Modules (CBM) in 16 proteins

GH1 (2): BCV24_17140 [XNH27430.1]; BCV24_18410 [XNH27659.1]
GH2 (2): BCV24_02930 [XNH25498.1]; BCV24_04670 [XNH25829.1]
GH3 (1): BCV24_12150 (NagZ) [XNH24473.1]
GH9 (1): BCV24_02455 [XNH25406.1]
GH13 (4): BCV24_19845 [XNH26637.1]; BCV24_19455 [XNH26563.1]; BCV24_18705 [XNH27717.1]; BCV24_14940 [XNH24958.1]
GH18+CBM5 (1): BCV24_17300 [XNH27459.1]
GH18+CBM5+CBM73 (1): BCV24_07740 [XNH23679.1]
GH20 (2): BCV24_02445 [XNH25404.1]; BCV24_10985 [XNH24281.1]
GH23 (3): BCV24_12090 [XNH24461.1]; BCV24_12120 (SltY) [XNH24467.1]; BCV24_01745 (MltC) [XNH25284.1]
GH23+CBM50+CBM50+CBM50 (1): BCV24_03430 [XNH25595.1]
GH32 (1): BCV24_16830 [XNH27369.1]
GH36 (2): BCV24_04685 [XNH25832.1]; BCV24_02895 [XNH25491.1]
GH38 (1): BCV24_20745 (MngB) [XNH26792.1]
GH73 (1): BCV24_10770 (FlgJ) [XNH24241.1]
GH77 (1): BCV24_18810 (MalQ) [XNH27735.1]
GH94 (2): BCV24_17130 [XNH27428.1]; BCV24_02440 [XNH25403.1]
GH102 (1): BCV24_11400 (MltA) [XNH24341.1]
GH103 (1): BCV24_04000 [XNH25705.1]
GH116 (1): BCV24_17120 [XNH27426.1]
GHnc (2): BCV24_06945 [XNH26242.1]; BCV24_02210 [XNH25361.1]
GT1 (1): BCV24_12845 [XNH24601.1]
GT2 (10): BCV24_05465 [XNH25974.1]; BCV24_13890 [XNH24770.1]; BCV24_02870 [XNH25487.1]; BCV24_13730 [XNH24740.1]; BCV24_14015 [XNH24793.1]; BCV24_07930 [XNH23713.1]; BCV24_08980 [XNH23907.1]; BCV24_10910 [XNH24266.1]; BCV24_07925 [XNH23712.1]; BCV24_07230 [XNH26296.1]
GT4 (3): BCV24_14010 [XNH24792.1]; BCV24_07225 [XNH26295.1]; BCV24_10100 [XNH24119.1]
GT5 (1): BCV24_05190 (GlgA) [XNH25927.1]
GT9 (1): BCV24_14035 [XNH24797.1]
GT19 (1): BCV24_03385 (LpxB) [XNH25586.1]
GT25 (2): BCV24_14045 [XNH24799.1]; BCV24_13965 [XNH24784.1]
GT28 (1): BCV24_12520 (MurG) [XNH24541.1]
GT30 (1): BCV24_14025 (WaaA) [XNH24795.1]
GT35 (1): BCV24_18805 [XNH27734.1]
GT51 (1): BCV24_02390 (MrcB) [XNH25393.1]
GT119 (2): BCV24_11245 (RodA) [XNH24312.1]; BCV24_12525 (FtsW) [XNH24542.1]
GT121 (2): BCV24_13960 [XNH24783.1]; BCV24_07205 [XNH26291.1]
GTnc (4): BCV24_21120 [XNH26853.1]; BCV24_07215 [XNH26293.1]; BCV24_13760 [XNH24746.1]; BCV24_13770 [XNH24748.1]
PL6 (1): BCV24_06320 [XNH26133.1]
PL7 (4): BCV24_21795 [XNH26981.1]; BCV24_11545 [XNH24365.1]; BCV24_06265 [XNH26122.1]; BCV24_20720 [XNH26788.1]
PL7+PL7 (1): BCV24_06245 [XNH26118.1]
PL15 (1): BCV24_06230 [XNH26116.1]
PL17 (3): BCV24_06165 [XNH26103.1]; BCV24_06170 [XNH26104.1]; BCV24_19180 [XNH26511.1]
CE4 (1): BCV24_16985 (PuuE) [XNH27399.1]
CE9 (1): BCV24_03770 (NagA) [XNH25660.1]
CE11 (1): BCV24_12495 (LpxC) [XNH24537.1]
AA10+CBM5 (1): BCV24_08130 [XNH26405.1]
CBM4+GH9 (1): BCV24_20300 [XNH26717.1]
CBM5+GH18+CBM5 (1): BCV24_20420 [XNH26735.1]
CBM5+GH19 (1): BCV24_11710 [XNH24395.1]
CBM32+PL7 (1): BCV24_06250 [XNH26119.1]
CBM41+CBM48+GH13 (1): BCV24_18700 (PulA) [XNH27716.1]
CBM48+GH13 (2): BCV24_18815 (GlgB) [XNH27736.1]; BCV24_18685 (GlgX) [XNH27713.1]
CBM50 (2): BCV24_14680 [XNH24907.1]; BCV24_02085 (NlpD) [XNH25348.1]
CBM50+CBM50+CBM50 (1): BCV24_13415 [XNH24697.1]